A KEGG organism pathway
Organism: Candidatus Nitrosocosmicus oleophilus (Prokaryotes > Archaea > Nitrososphaerota > Nitrosocosmicus)
Projected from a reference pathway through KEGG orthologs, so not all of it need apply to this organism.

Reactions
* L-Tyrosine <=> 3-(4-Hydroxyphenyl)pyruvate. L-Tyrosine + 2-Oxoglutarate <=> 3-(4-Hydroxyphenyl)pyruvate + L-Glutamate (R00734, EC 2.6.1.1, 2.6.1.9). Catalysed by aspartate aminotransferase: aspC (NMY3_02534); histidinol-phosphate aminotransferase: hisC2 (NMY3_00748).
* Prephenate => 3-(4-Hydroxyphenyl)pyruvate. Prephenate + NAD+ <=> 3-(4-Hydroxyphenyl)pyruvate + CO2 + NADH + H+ (R01728, EC 1.3.1.12). Catalysed by prephenate dehydrogenase: NMY3_02533.

Compounds on the reference map, across all species
L-Tyrosine; L-Proline; Prephenate; 3-(4-Hydroxyphenyl)pyruvate; Coumermycin A1; Novobiocin; Clorobiocin; 3-Dimethylallyl-4-hydroxyphenylpyruvate; 3-Dimethylallyl-4-hydroxymandelic acid; 3-Dimethylallyl-4-hydroxybenzoate; 3-Dimethylallyl-4-hydroxybenzaldehyde; 3-Dimethylallyl-beta-hydroxy-L-tyrosyl-[pcp]; L-Tyrosyl-[pcp]; beta-Hydroxy-L-tyrosyl-[pcp]; beta-Keto-L-tyrosyl-[pcp]; 2-Hydroxy-beta-keto-L-tyrosyl-[pcp]; 3-Amino-4,7-dihydroxycoumarin; 3-Amino-4,7-dihydroxy-8-chlorocoumarin; L-Prolyl-[pcp]; Chlorobiocic acid; Novclobiocin 105; Novclobiocin 104; Novobiocic acid; Demethyldecarbamoylnovobiocin; Decarbamoylnovobiocin; 3-Methylpyrrole-2,4-dicarboxylic acid; Coumermic acid; Coumermycin D; dTDP-5-dimethyl-L-lyxose; Pyrrole-2-carbonyl-[pcp]; 8-Demethylnovobiocic acid; 5-[[(4,7-Dihydroxy-2-oxo-2H-1-benzopyran-3-yl)amino]carbonyl]-4-methyl-1H-pyrrole-3-carboxylate

Name of this pathway: Novobiocin biosynthesis - Candidatus Nitrosocosmicus oleophilus
KEGG pathway taa00401
Class: Metabolism > Biosynthesis of other secondary metabolites

Related pathways
* Arginine and proline metabolism; Phenylalanine, tyrosine and tryptophan biosynthesis
